# Cell wall organisation > pectin > rhamnogalacturonan II > biosynthesis > 2-keto-3-deoxymanno-octulosonic acid (KDO) biosynthesis

Organism: Brassica oleracea
Source: MapMan bin assignment (PLAZA 5.0)

Cell wall organisation > pectin > rhamnogalacturonan II > biosynthesis > 2-keto-3-deoxymanno-octulosonic acid (KDO) biosynthesis > D-arabinose-5-phosphate isomerase (3):
BolC4t25358H, BolC5t33007H, BolC6t37415H

Cell wall organisation > pectin > rhamnogalacturonan II > biosynthesis > 2-keto-3-deoxymanno-octulosonic acid (KDO) biosynthesis > KDO-8-phosphate synthase (2):
BolC2t09663H, BolC6t38147H

Cell wall organisation > pectin > rhamnogalacturonan II > biosynthesis > 2-keto-3-deoxymanno-octulosonic acid (KDO) biosynthesis > CMP-KDO synthetase (3):
BolC7t40476H BolC6t36186H BolC3t21419H

Identifier: 21.3.3.1.2
Parent bin: Cell wall organisation > pectin > rhamnogalacturonan II > biosynthesis
Child terms with annotated genes: Cell wall organisation > pectin > rhamnogalacturonan II > biosynthesis > 2-keto-3-deoxymanno-octulosonic acid (KDO) biosynthesis > D-arabinose-5-phosphate isomerase (3); Cell wall organisation > pectin > rhamnogalacturonan II > biosynthesis > 2-keto-3-deoxymanno-octulosonic acid (KDO) biosynthesis > KDO-8-phosphate synthase (2); Cell wall organisation > pectin > rhamnogalacturonan II > biosynthesis > 2-keto-3-deoxymanno-octulosonic acid (KDO) biosynthesis > CMP-KDO synthetase (3)
